EMBL GEMs Lewinella agarilytica DSM 24740: Valine, leucine, and isoleucine metabolism
Organism: Lewinella agarilytica DSM 24740
17 reactions and 13 genes.
The model file names no subsystems; reactions are grouped by the subsystem or pathway that their identifiers have in BiGG, VMH, KEGG or MetaCyc, so a group may be only a fragment of its pathway.

1. 3-hydroxyisobutyryl-CoA hydrolase (3HBCOAHL), EC 3.1.2.4
   H2O + (S)-3-Hydroxyisobutyryl-CoA -> Coenzyme A + H+ + 3-Hydroxy-2-methylpropanoate  (cytosol)

2. Acetolactate synthase (ACLS), EC 2.2.1.6
   H+ + 2 Pyruvate -> (S)-2-Acetolactate + CO2  (cytosol)
   Genes: WP_090168984.1 and WP_090168986.1

3. Ketol-acid reductoisomerase (2,3-dihydroxy-3-methylbutanoate) (KARA1), EC 1.1.1.86
   (R)-2,3-Dihydroxy-3-methylbutanoate + Nicotinamide adenine dinucleotide phosphate <-> (S)-2-Acetolactate + H+ + Nicotinamide adenine dinucleotide phosphate - reduced  (cytosol)

4. Acyl CoA dehydrogenase  isobutyryl CoA (ACOADH2), EC 1.3.99.2
   O2 + 2 Isobutyryl-CoA -> 2 H2O + 2 2-Methylprop-2-enoyl-CoA  (cytosol)
   Genes: WP_090169365.1

5. Dihydroxy-acid dehydratase (2,3-dihydroxy-3-methylbutanoate) (DHAD1), EC 4.2.1.9
   (R)-2,3-Dihydroxy-3-methylbutanoate -> 3-Methyl-2-oxobutanoate + H2O  (cytosol)
   Genes: WP_090168988.1

6. 2-isopropylmalate synthase (IPPS), EC 2.3.3.13
   3-Methyl-2-oxobutanoate + Acetyl-CoA + H2O -> 3-Carboxy-3-hydroxy-4-methylpentanoate + Coenzyme A + H+  (cytosol)
   Genes: WP_090169522.1

7. 2-isopropylmalate hydratase (IPPMIb), EC 4.2.1.33
   2-Isopropylmaleate + H2O <-> 3-Carboxy-3-hydroxy-4-methylpentanoate  (cytosol)
   Genes: WP_090169518.1 or (WP_090169514.1 and WP_090169518.1)

8. Valine transaminase (VALTA), EC 2.6.1.6
   2-Oxoglutarate + L-Valine <-> 3-Methyl-2-oxobutanoate + L-Glutamate  (cytosol)
   Genes: WP_090164857.1 or WP_090167758.1

9. Isoleucine transaminase (ILETA), EC 2.6.1.42
   2-Oxoglutarate + L-Isoleucine <-> (S)-3-Methyl-2-oxopentanoate + L-Glutamate  (cytosol)
   Genes: WP_090164857.1 or WP_090167758.1

10. Leucine transaminase (LEUTA), EC 2.6.1.67
   2-Oxoglutarate + L-Leucine <-> 4-Methyl-2-oxopentanoate + L-Glutamate  (cytosol)
   Genes: WP_090164857.1 or WP_090167758.1

11. 3-isopropylmalate dehydrogenase (IPMD), EC 1.1.1.85
   3-Carboxy-2-hydroxy-4-methylpentanoate + Nicotinamide adenine dinucleotide -> 3-Carboxy-4-methyl-2-oxopentanoate + H+ + Nicotinamide adenine dinucleotide - reduced  (cytosol)
   Genes: WP_090169510.1

12. 2-Oxo-4-methyl-3-carboxypentanoate decarboxylation (OMCDC), EC 1.1.1.85
   3-Carboxy-4-methyl-2-oxopentanoate + H+ -> 4-Methyl-2-oxopentanoate + CO2  (cytosol)
   Genes: none (spontaneous)

13. 3-isopropylmalate dehydratase (IPPMIa), EC 4.2.1.33
   3-Carboxy-2-hydroxy-4-methylpentanoate <-> 2-Isopropylmaleate + H2O  (cytosol)
   Genes: WP_090169518.1 or (WP_090169514.1 and WP_090169518.1)

14. L-threonine deaminase (THRD_L), EC 4.3.1.19
   L-Threonine -> 2-Oxobutanoate + Ammonium  (cytosol)
   Genes: WP_090165151.1 or WP_090166241.1 or WP_090168999.1

15. 2-aceto-2-hydroxybutanoate synthase (ACHBS), EC 2.2.1.6
   2-Oxobutanoate + H+ + Pyruvate -> (S)-2-Aceto-2-hydroxybutanoate + CO2  (cytosol)
   Genes: WP_090168984.1 and WP_090168986.1

16. Ketol-acid reductoisomerase (2-Acetolactate) (KARA2), EC 1.1.1.86
   (S)-2-Aceto-2-hydroxybutanoate + H+ + Nicotinamide adenine dinucleotide phosphate - reduced <-> (R)-2,3-Dihydroxy-3-methylpentanoate + Nicotinamide adenine dinucleotide phosphate  (cytosol)

17. Dihydroxy-acid dehydratase (2,3-dihydroxy-3-methylpentanoate) (DHAD2), EC 4.2.1.9
   (R)-2,3-Dihydroxy-3-methylpentanoate -> (S)-3-Methyl-2-oxopentanoate + H2O  (cytosol)
   Genes: WP_090168988.1

Genes: WP_090168984.1, WP_090168986.1, WP_090169365.1, WP_090168988.1, WP_090164857.1, WP_090167758.1, WP_090169510.1, WP_090169518.1, WP_090169514.1, WP_090169522.1, WP_090165151.1, WP_090166241.1, WP_090168999.1